RNA processing > organelle machineries > RNA editing > mitochondrial RNA editing > MEF20 RNA editing factor
Arabidopsis thaliana, MapMan bin assignment (Mercator4 X4, Ensembl Plants 39)

Identifier: 16.10.3.3.14
Parent bin: RNA processing > organelle machineries > RNA editing > mitochondrial RNA editing

Genes assigned to this bin (1):
- MEF20 (mitochondrial editing factor 20)
